lipid IVA biosynthesis

Organism: Zea mays CML52
Source: MaizeGDB_E2P2_CML52 E2P2 pathway table (computationally predicted pathway/genome database)

Steps:
1. UDP-N-acetyl-α-D-glucosamine + a (3R)-3-hydroxytetradecanoyl-[acp] => UDP-3-O-[(3R)-3-hydroxymyristoyl]-N-acetyl-α-D-glucosamine + a soluble [acyl-carrier protein] (EC 2.3.1.129; UDPNACETYLGLUCOSAMACYLTRANS-RXN)
   enzyme: acyl-[acyl-carrier-protein]--UDP-N-acetylglucosamine O-acyltransferase, encoded by Zm00019ab349200
2. UDP-3-O-[(3R)-3-hydroxymyristoyl]-N-acetyl-α-D-glucosamine + H2O => UDP-3-O-[(3R)-3-hydroxymyristoyl]-α-D-glucosamine + acetate (EC 3.5.1.108; UDPACYLGLCNACDEACETYL-RXN)
   enzyme: UDP-3-O-acyl-N-acetylglucosamine deacetylase, encoded by Zm00019ab009780
3. a (3R)-3-hydroxytetradecanoyl-[acp] + UDP-3-O-[(3R)-3-hydroxymyristoyl]-α-D-glucosamine => UDP-2-N,3-O-bis[(3R)-3-hydroxytetradecanoyl]-α-D-glucosamine + a soluble [acyl-carrier protein] + H+ (EC 2.3.1.191; UDPHYDROXYMYRGLUCOSAMNACETYLTRANS-RXN)
   enzyme: UDP-3-O-(3-hydroxymyristoyl)glucosamine N-acyltransferase, encoded by Zm00019ab294740
4. H2O + UDP-2-N,3-O-bis[(3R)-3-hydroxytetradecanoyl]-α-D-glucosamine => 2 H+ + lipid X (E. coli) + UMP (EC 3.6.1.54; LIPIDXSYNTHESIS-RXN)
   no enzyme is linked to this step in the database
5. lipid X (E. coli) + UDP-2-N,3-O-bis[(3R)-3-hydroxytetradecanoyl]-α-D-glucosamine => lipid A disaccharide (E. coli) + UDP + H+ (EC 2.4.1.182; LIPIDADISACCHARIDESYNTH-RXN)
   enzyme: lipid-A-disaccharide synthase, encoded by Zm00019ab144670
6. lipid A disaccharide (E. coli) + ATP => lipid IVA (E. coli) + ADP + H+ (EC 2.7.1.130; TETRAACYLDISACC4KIN-RXN)
   enzyme: tetraacyldisaccharide 4'-kinase, encoded by Zm00019ab030650

Genes (5): Zm00019ab349200, Zm00019ab009780, Zm00019ab294740, Zm00019ab144670, Zm00019ab030650

Identifier: NAGLIPASYN-PWY
Synonyms: lipid-A-precursor biosynthesis (E. coli)
Pathway class: Lipid IVA Biosynthesis
Linked pathways: UDP-N-acetyl-α-D-glucosamine -> UDP-N-acetyl-D-glucosamine biosynthesis I; lipid IVA (E. coli) -> Kdo transfer to lipid IVA I; a (3R)-3-hydroxytetradecanoyl-[acp] -> palmitate biosynthesis II (bacteria and plants)
Evidence in the reference record: experimental

Summary (from the reference record of this pathway):
Lipid A is a major cell envelop component of Gram-negative bacteria. There is no evidence of existence of lipid A in plants. However many gene homologous of the pathway have been identified from the Arabidopsis genome. It suggests that plants may use a similar pathway in synthesizing structural-similar compounds.
